Organism: Mycobacterium riyadhense. Proteins placed by automatic annotation (unreviewed entries).

Member: diacylglycerol O-acyltransferase (EC 2.3.1.20). Genes: AWC22_07230 (A0A1X2AX28), AWC22_00805 (A0A1X2B013), AWC22_06265 (A0A1X2B6A9), AWC22_05200 (A0A1X2BC39), AWC22_04375 (A0A1X2BEF9), AWC22_03610 (A0A1X2BHA4), AWC22_26765 (A0A1X2BXN6), AWC22_17985 (A0A1X2CWQ9), AWC22_16615 (A0A1X2D0T4), AWC22_16515 (A0A1X2D1F6), AWC22_16325 (A0A1X2D2H4), AWC22_15010 (A0A1X2D770), AWC22_13500 (A0A1X2D7Y7), AWC22_10625 (A0A1X2DFN2)
  an acyl-CoA + a 1,2-diacyl-sn-glycerol = a triacyl-sn-glycerol + CoA [RHEA:10868]

Pathway: triacylglycerol biosynthesis (glycerolipid metabolism) in Mycobacterium riyadhense.
